A KEGG organism pathway
Organism: Candidatus Tenderia electrophaga (Prokaryotes > Bacteria > other Gammaproteobacteria > Tenderia)
Projected from a reference pathway through KEGG orthologs, so not all of it need apply to this organism.

Reaction sequence 1
1. D-Glucose 1-phosphate => dTDP-glucose. dTTP + D-Glucose 1-phosphate <=> Diphosphate + dTDP-glucose (R02328, EC 2.7.7.24). Catalysed by glucose-1-phosphate thymidylyltransferase: Tel_02925.
2. dTDP-glucose => dTDP-4-oxo-6-deoxy-D-glucose. dTDP-glucose <=> dTDP-4-oxo-6-deoxy-D-glucose + H2O (R06513, EC 4.2.1.46). Catalysed by dTDP-glucose 4,6-dehydratase: Tel_02930.
3. dTDP-4-oxo-6-deoxy-D-glucose <=> dTDP-4-dehydro-beta-L-rhamnose (R06514, EC 5.1.3.13). Catalysed by dTDP-4-dehydrorhamnose 3,5-epimerase: Tel_02920.
4. dTDP-4-dehydro-beta-L-rhamnose => dTDP-L-rhamnose. dTDP-L-rhamnose + NADP+ <=> dTDP-4-dehydro-beta-L-rhamnose + NADPH + H+ (R02777, EC 1.1.1.133). Catalysed by dTDP-4-dehydrorhamnose reductase: Tel_02915.

Further reactions
D-Glucose 1-phosphate <=> D-Glucose 6-phosphate (R08639, EC 5.4.2.2). Catalysed by phosphoglucomutase: Tel_04945; phosphomannomutase / phosphoglucomutase: Tel_03850.
1D-myo-Inositol 3-phosphate => myo-Inositol. 1D-myo-Inositol 3-phosphate + H2O <=> myo-Inositol + Orthophosphate (R01187, EC 3.1.3.25). Catalysed by myo-inositol-1(or 4)-monophosphatase: Tel_01000, Tel_11090.
D-Glucose => D-Glucose 6-phosphate. ATP + D-Glucose <=> ADP + D-Glucose 6-phosphate (R00299, EC 2.7.1.2). Catalysed by glucokinase: Tel_14380.

Compounds on the reference map, across all species
D-Glucose; D-Glucose 6-phosphate; D-Glucose 1-phosphate; myo-Inositol; Streptomycin; dTDP-4-dehydro-beta-L-rhamnose; 2,4,6/3,5-Pentahydroxycyclohexanone; dTDP-glucose; Streptidine 6-phosphate; Streptomycin 6-phosphate; 1-Amino-1-deoxy-scyllo-inositol; Dihydrostreptomycin 6-phosphate; 1-Amino-1-deoxy-scyllo-inositol 4-phosphate; 1-Guanidino-1-deoxy-scyllo-inositol 4-phosphate; 1D-1-Guanidino-3-amino-1,3-dideoxy-scyllo-inositol; dTDP-L-rhamnose; dTDP-L-dihydrostreptose; 1D-myo-Inositol 3-phosphate; 1-Guanidino-1-deoxy-scyllo-inositol; 1D-1-Guanidino-1-deoxy-3-dehydro-scyllo-inositol; O-(1->4)-alpha-L-Dihydrostreptosyl-streptidine 6-phosphate; NDP-N-methyl-L-glucosamine; N1-Amidinostreptamine 6-phosphate; dTDP-4-oxo-6-deoxy-D-glucose

This pathway is Streptomycin biosynthesis - Candidatus Tenderia electrophaga.
KEGG pathway tee00521
Class: Metabolism > Biosynthesis of other secondary metabolites

Streptomycin is an aminocyclitol-aminoglycoside antibiotic produced by Streptomyces griseus. Streptomycin consists of aminocyclitol (streptidine), 6-deoxyhexose (streptose), and N-methyl-L-glucosamine moieties, which are formed by independent biosynthetic pathways. All of the moieties are derived from D-glucose. The streptidine moiety is synthesized via myo-inositol, which is then oxidized at C-1 and transaminated to give scyllo-inosamine. After phosphorylation, the compound is transamidinated by arginine. The same procedure is repeated at the C-3 position. The streptose moiety is made from D-glucose via a dTDP-glucose pathway. The exact biosynthetic route for the N-methyl-L-glucosamine moiety is unknown, though the biosynthetic gene cluster have been proposed.

Modules complete in this genome
dTDP-L-Rha biosynthesis, Glc-1P => dTDP-L-Rha (M00793)

Related pathways
Polyketide sugar unit biosynthesis
